A KEGG organism pathway
Organism: Clostridium septicum (Prokaryotes > Bacteria > Clostridia > Clostridium)
Genes are placed on KEGG's reference pathway by orthology. The organism may not use every step.

Reaction sequence 1:
1) Uroporphyrinogen III => Precorrin 2. 2 S-Adenosyl-L-methionine + Uroporphyrinogen III <=> 2 S-Adenosyl-L-homocysteine + Precorrin 2 (R03194, EC 2.1.1.107). Catalysed by uroporphyrinogen III methyltransferase / synthase: cobA (CP523_03195).
2) Precorrin 2 => Sirohydrochlorin. Precorrin 2 + NAD+ <=> Sirohydrochlorin + NADH + H+ (R03947, EC 1.3.1.76). Catalysed by precorrin-2 dehydrogenase: CP523_03205.
3) Sirohydrochlorin => Cobalt-sirohydrochlorin. Sirohydrochlorin + Cobalt ion <=> Cobalt-sirohydrochlorin + 2 H+ (R05807, EC 4.99.1.3). Catalysed by sirohydrochlorin cobaltochelatase: CP523_01495, CP523_03180.
4) Cobalt-sirohydrochlorin => Cobalt-factor III. Cobalt-sirohydrochlorin + S-Adenosyl-L-methionine <=> Cobalt-factor III + S-Adenosyl-L-homocysteine (R05808, EC 2.1.1.151). Catalysed by precorrin-2/cobalt-factor-2 C20-methyltransferase: CP523_01465.
5) Cobalt-factor III => Cobalt-precorrin 4. S-Adenosyl-L-methionine + Cobalt-factor III + Reduced acceptor <=> S-Adenosyl-L-homocysteine + Cobalt-precorrin 4 + Acceptor (R11580, EC 2.1.1.272). Catalysed by precorrin-3B C17-methyltransferase / cobalt-factor III methyltransferase: cobJ (CP523_01450).
6) Cobalt-precorrin 4 => Cobalt-precorrin 5A. Cobalt-precorrin 4 + S-Adenosyl-L-methionine <=> Cobalt-precorrin 5A + S-Adenosyl-L-homocysteine (R05810, EC 2.1.1.271). Catalysed by precorrin-4/cobalt-precorrin-4 C11-methyltransferase: cobM (CP523_01460).
7) Cobalt-precorrin 5A => Cobalt-precorrin 5B. Cobalt-precorrin 5A + H2O <=> Cobalt-precorrin 5B + Acetaldehyde (R07772, EC 3.7.1.12). Catalysed by cobalt-precorrin 5A hydrolase: CP523_01455.
8) Cobalt-precorrin 5B => Cobalt-precorrin 6. Cobalt-precorrin 5B + S-Adenosyl-L-methionine <=> Cobalt-precorrin 6 + S-Adenosyl-L-homocysteine (R07773, EC 2.1.1.195). Catalysed by cobalt-precorrin-5B (C1)-methyltransferase: cbiD (CP523_01480).
9) Cobalt-precorrin 6 => Cobalt-dihydro-precorrin 6. Cobalt-precorrin 6 + NADH + H+ <=> Cobalt-dihydro-precorrin 6 + NAD+ (R05812, EC 1.3.1.106). Catalysed by precorrin-6A/cobalt-precorrin-6A reductase: CP523_01445.
10) Cobalt-dihydro-precorrin 6 => Cobalt-precorrin 7. Cobalt-dihydro-precorrin 6 + S-Adenosyl-L-methionine <=> Cobalt-precorrin 7 + S-Adenosyl-L-homocysteine + CO2 (R07774, EC 2.1.1.196). Catalysed by cobalt-precorrin-6B (C15)-methyltransferase: cbiT (CP523_01470).
11) Cobalt-precorrin 7 => Cobalt-precorrin 8. Cobalt-precorrin 7 + S-Adenosyl-L-methionine <=> Cobalt-precorrin 8 + S-Adenosyl-L-homocysteine (R07775, EC 2.1.1.289). Catalysed by cobalt-precorrin-7 (C5)-methyltransferase: cbiE (CP523_01475).
12) Cobalt-precorrin 8 <=> Cobyrinate (R05814, EC 5.4.99.60). Catalysed by precorrin-8X/cobalt-precorrin-8 methylmutase: cbiC (CP523_01485).
13) Cobyrinate => Cob(II)yrinate a,c diamide. Cobyrinate + 2 L-Glutamine + 2 ATP + 2 H2O <=> Cob(II)yrinate a,c diamide + 2 L-Glutamate + 2 ADP + 2 Orthophosphate (R05815, EC 6.3.5.11). Catalysed by cobyrinic acid a,c-diamide synthase: CP523_01490.

Reaction sequence 2:
1) Cob(II)yrinate a,c diamide => Adenosyl cobyrinate a,c diamide. 2 ATP + 2 Cob(II)yrinate a,c diamide + [Reduced NADPH---hemoprotein reductase] <=> 2 Triphosphate + 2 Adenosyl cobyrinate a,c diamide + [Oxidized NADPH---hemoprotein reductase] (R12184, EC 2.5.1.17). Catalysed by cob(I)alamin adenosyltransferase: CP523_12935.
2) Adenosyl cobyrinate a,c diamide => Adenosyl cobyrinate hexaamide. Adenosyl cobyrinate a,c diamide + 4 L-Glutamine + 4 ATP + 4 H2O <=> Adenosyl cobyrinate hexaamide + 4 L-Glutamate + 4 Orthophosphate + 4 ADP (R05225, EC 6.3.5.10). Catalysed by adenosylcobyric acid synthase: CP523_13000.
3) Adenosyl cobyrinate hexaamide => Adenosyl cobinamide. ATP + Adenosyl cobyrinate hexaamide + (R)-1-Aminopropan-2-ol <=> ADP + Orthophosphate + Adenosyl cobinamide (R07302, EC 6.3.1.10). Catalysed by adenosylcobinamide-phosphate synthase: CP523_12960.
4) Adenosyl cobinamide => Adenosyl cobinamide phosphate. Adenosyl cobinamide + ATP <=> Adenosyl cobinamide phosphate + ADP (R05221, EC 2.7.1.156). Catalysed by adenosylcobinamide kinase / adenosylcobinamide-phosphate guanylyltransferase: CP523_12940. Alternatively: Adenosyl cobinamide + GTP <=> Adenosyl cobinamide phosphate + GDP (R06558, EC 2.7.1.156). Catalysed by adenosylcobinamide kinase / adenosylcobinamide-phosphate guanylyltransferase: CP523_12940.
Alternative to steps 3-4: Adenosyl cobyrinate hexaamide => Adenosyl cobinamide phosphate. Adenosyl cobyrinate hexaamide + D-1-Aminopropan-2-ol O-phosphate + ATP <=> Adenosyl cobinamide phosphate + ADP + Orthophosphate (R06529, EC 6.3.1.10). Catalysed by adenosylcobinamide-phosphate synthase: CP523_12960.
5) Adenosyl cobinamide phosphate => Adenosine-GDP-cobinamide. Adenosyl cobinamide phosphate + GTP <=> Adenosine-GDP-cobinamide + Diphosphate (R05222, EC 2.7.7.62). Catalysed by adenosylcobinamide kinase / adenosylcobinamide-phosphate guanylyltransferase: CP523_12940.
6) New starting compound: Dimethylbenzimidazole => N1-(5-Phospho-alpha-D-ribosyl)-5,6-dimethylbenzimidazole. Nicotinate D-ribonucleotide + Dimethylbenzimidazole <=> Nicotinate + N1-(5-Phospho-alpha-D-ribosyl)-5,6-dimethylbenzimidazole + H+ (R04148, EC 2.4.2.21). Catalysed by nicotinate-nucleotide--dimethylbenzimidazole phosphoribosyltransferase: cobT (CP523_12930).
7) N1-(5-Phospho-alpha-D-ribosyl)-5,6-dimethylbenzimidazole => alpha-Ribazole. N1-(5-Phospho-alpha-D-ribosyl)-5,6-dimethylbenzimidazole + H2O <=> alpha-Ribazole + Orthophosphate (R04594, EC 3.1.3.73). Catalysed by alpha-ribazole phosphatase: CP523_12955.
8) Adenosine-GDP-cobinamide + alpha-Ribazole => Cobamide coenzyme. Cobamide coenzyme + GMP <=> Adenosine-GDP-cobinamide + alpha-Ribazole (R05223, EC 2.7.8.26). Catalysed by adenosylcobinamide-GDP ribazoletransferase: CP523_12945.

Reaction sequence 3 (genes listed for only part of it):
1) L-Glutamyl-tRNA(Glu) => (S)-4-Amino-5-oxopentanoate. L-Glutamyl-tRNA(Glu) + NADPH + H+ <=> (S)-4-Amino-5-oxopentanoate + tRNA(Glu) + NADP+ (R04109, EC 1.2.1.70). Catalysed by glutamyl-tRNA reductase: CP523_03210.
2) (S)-4-Amino-5-oxopentanoate => 5-Aminolevulinate. 5-Aminolevulinate <=> (S)-4-Amino-5-oxopentanoate (R02272, EC 5.4.3.8). Catalysed by glutamate-1-semialdehyde 2,1-aminomutase: hemL (CP523_03185).
3) 5-Aminolevulinate => Porphobilinogen. 2 5-Aminolevulinate <=> Porphobilinogen + 2 H2O (R00036, EC 4.2.1.24). Catalysed by porphobilinogen synthase: CP523_03190.
4) Porphobilinogen => Hydroxymethylbilane. 4 Porphobilinogen + H2O <=> Hydroxymethylbilane + 4 Ammonia (R00084, EC 2.5.1.61). Catalysed by hydroxymethylbilane synthase: CP523_03200.
5) Hydroxymethylbilane => Uroporphyrinogen III. Hydroxymethylbilane <=> Uroporphyrinogen III + H2O (R03165, EC 4.2.1.75). Catalysed by uroporphyrinogen III methyltransferase / synthase: cobA.
6) Uroporphyrinogen III => Precorrin 2. Reaction R03194 (cobA), as in step 1 of reaction sequence 1.
7) Precorrin 2 => Sirohydrochlorin. Reaction R03947 (CP523_03205), as in step 2 of reaction sequence 1.
8) Sirohydrochlorin => Siroheme. Reaction R02864. No gene is listed for this step.

Reaction sequence 4 (genes listed for only part of it):
1) Uroporphyrinogen III => Precorrin 2. Reaction R03194 (cobA), as in step 1 of reaction sequence 1.
2) Precorrin 2 => Precorrin 3A. S-Adenosyl-L-methionine + Precorrin 2 <=> S-Adenosyl-L-homocysteine + Precorrin 3A + H+ (R03948, EC 2.1.1.130). Catalysed by precorrin-2/cobalt-factor-2 C20-methyltransferase: CP523_01465.
3) Precorrin 3A => Precorrin 3B. Reaction R05217. No gene is listed for this step.
4) Precorrin 3B => Precorrin 4. S-Adenosyl-L-methionine + Precorrin 3B <=> S-Adenosyl-L-homocysteine + Precorrin 4 (R05180, EC 2.1.1.131). Catalysed by precorrin-3B C17-methyltransferase / cobalt-factor III methyltransferase: cobJ.
5) Precorrin 4 => Precorrin 5. S-Adenosyl-L-methionine + Precorrin 4 <=> S-Adenosyl-L-homocysteine + Precorrin 5 (R05181, EC 2.1.1.133). Catalysed by precorrin-4/cobalt-precorrin-4 C11-methyltransferase: cobM.
6) Precorrin 5 => Precorrin 6X. Reaction R05219. No gene is listed for this step.
7) Precorrin 6X => Precorrin 6Y. Precorrin 6Y + NADP+ <=> Precorrin 6X + NADPH + H+ (R05150, EC 1.3.1.54). Catalysed by precorrin-6A/cobalt-precorrin-6A reductase: CP523_01445.
8) Precorrin 6Y => Precorrin 8X. Reaction R05149. No gene is listed for this step.
9) Precorrin 8X <=> Hydrogenobyrinate (R05177, EC 5.4.99.61). Catalysed by precorrin-8X/cobalt-precorrin-8 methylmutase: cbiC.
10) Hydrogenobyrinate => Hydrogenobyrinate a,c diamide. Hydrogenobyrinate + 2 L-Glutamine + 2 ATP + 2 H2O <=> Hydrogenobyrinate a,c diamide + 2 Orthophosphate + 2 L-Glutamate + 2 ADP (R05224, EC 6.3.5.9). Catalysed by cobyrinic acid a,c-diamide synthase: CP523_01490.
11) Hydrogenobyrinate a,c diamide => Cob(II)yrinate a,c diamide. Reaction R05227. No gene is listed for this step.

Further reactions:
L-Glutamate => L-Glutamyl-tRNA(Glu). tRNA(Glu) + L-Glutamate + ATP <=> L-Glutamyl-tRNA(Glu) + Diphosphate + AMP (R05578, EC 6.1.1.17). Catalysed by glutamyl-tRNA synthetase: CP523_12790.
Cob(I)yrinate a,c diamide => Adenosyl cobyrinate a,c diamide. Cob(I)yrinate a,c diamide + ATP <=> Adenosyl cobyrinate a,c diamide + Triphosphate (R05220, EC 2.5.1.17). Catalysed by cob(I)alamin adenosyltransferase: CP523_12935.
Fe2+ => Fe3+. Oxygen + 4 Fe2+ + 4 H+ <=> 4 Fe3+ + 2 H2O (R00078, EC 1.16.3.1). Catalysed by bacterioferritin: CP523_02440.
Heme => Biliverdin + Fe2+. Heme + 6 Reduced ferredoxin + 3 Oxygen + 6 H+ <=> Biliverdin + Fe2+ + CO + 6 Oxidized ferredoxin + 3 H2O (R11579, EC 1.14.15.20). Catalysed by heme oxygenase (biliverdin-producing, ferredoxin): CP523_04285.
Cob(I)alamin => Cobamide coenzyme. ATP + Cob(I)alamin <=> Triphosphate + Cobamide coenzyme (R01492, EC 2.5.1.17). Catalysed by cob(I)alamin adenosyltransferase: CP523_12935.
L-Threonine O-3-phosphate => D-1-Aminopropan-2-ol O-phosphate. L-Threonine O-3-phosphate <=> D-1-Aminopropan-2-ol O-phosphate + CO2 (R06530, EC 4.1.1.81). Catalysed by threonine-phosphate decarboxylase: CP523_12965.
Cobinamide => Adenosyl cobinamide. ATP + Cobinamide <=> Triphosphate + Adenosyl cobinamide (R07268, EC 2.5.1.17). Catalysed by cob(I)alamin adenosyltransferase: CP523_12935.

This pathway is Porphyrin metabolism - Clostridium septicum.
KEGG pathway csep00860
Class: Metabolism > Metabolism of cofactors and vitamins

Modules complete in this genome:
Cobalamin biosynthesis, cobyrinate a,c-diamide => cobalamin (M00122)
Cobalamin biosynthesis, anaerobic, uroporphyrinogen III => sirohydrochlorin => cobyrinate a,c-diamide (M00924)
